A KEGG organism pathway
Organism: Termitidicoccus mucosus (Prokaryotes > Bacteria > Verrucomicrobiota > Termitidicoccus)
Genes are placed on KEGG's reference pathway by orthology. The organism may not use every step.

[Genes]
  mfd (OH491_03530): transcription-repair coupling factor [K03723; EC 5.6.2.4]
  OH491_13775: ATP-binding cassette domain-containing protein [K03701]
  uvrA (OH491_18530): excinuclease ABC subunit UvrA [K03701]
  uvrB (OH491_23370): excinuclease ABC subunit UvrB [K03702]
  OH491_21445: excinuclease ABC subunit UvrC [K03703]
  OH491_23550: ATP-dependent helicase [K03657; EC 5.6.2.4]
  OH491_25825: ATP-dependent helicase [K03657; EC 5.6.2.4]
  ligA (OH491_04860): NAD-dependent DNA ligase LigA [K01972; EC 6.5.1.2]
  ligA (OH491_20945): NAD-dependent DNA ligase LigA [K01972; EC 6.5.1.2]
  ligA (OH491_24895): NAD-dependent DNA ligase LigA [K01972; EC 6.5.1.2]

The pathway described above: Nucleotide excision repair - Termitidicoccus mucosus
KEGG pathway tmv03420
Class: Genetic Information Processing > Replication and repair
